Thiamine diphosphate biosynthesis in Triplophysa tibetana

Class: Cofactor biosynthesis. Proteins placed by automatic annotation (unreviewed entries).

Sub-pathway: thiamine diphosphate from thiamine
Step 1 of 1. Genes: E1301_Tti000906 (A0A5A9N733)
  thiamine + UTP = thiamine diphosphate + UMP + H(+) [RHEA:79423]
